Bacteriochlorophyll biosynthesis (light-independent) in Roseibium hamelinense

Class: Porphyrin-containing compound metabolism. Proteins placed by automatic annotation (unreviewed entries).

Member: ferredoxin:protochlorophyllide reductase (ATP-dependent) (EC 1.3.7.7). Genes: bchN (JM93_02648, A0A562SXG9), bchB (JM93_02649, A0A562SXH1), bchL (JM93_02651, A0A562SYF7)
  chlorophyllide a + oxidized 2[4Fe-4S]-[ferredoxin] + 2 ADP + 2 phosphate = protochlorophyllide a + reduced 2[4Fe-4S]-[ferredoxin] + 2 ATP + 2 H2O [RHEA:28202]
Member: magnesium-protoporphyrin IX monomethyl ester (oxidative) cyclase (EC 1.14.13.81). Genes: acsF (JM93_02658, A0A562SXH4)
  Mg-protoporphyrin IX 13-monomethyl ester + 3 NADPH + 3 O2 + 2 H(+) = 3,8-divinyl protochlorophyllide a + 3 NADP(+) + 5 H2O [RHEA:33235]
